# Flagellar assembly - Burkholderia contaminans
KEGG pathway bcon02040
Organism: Burkholderia contaminans (Prokaryotes > Bacteria > Betaproteobacteria > Burkholderia)
Genes are placed on KEGG's reference pathway by orthology. The organism may not use every step.
Class: Cellular Processes > Cell motility

## Genes
NL30_28410: flagellar hook-basal body protein FliE [K02408]
NL30_28415: flagellar M-ring protein FliF [K02409]
fliG (NL30_28420): flagellar motor switch protein G [K02410]
NL30_28425: flagellar assembly protein FliH [K02411]
NL30_28430: ATP synthase [K02412; EC 7.4.2.8]
NL30_28435: flagellar export protein FliJ [K02413]
NL30_28440: flagellar hook-length control protein [K02414]
NL30_19290: flagellar basal body protein FliL [K02415]
fliM (NL30_19295): flagellar motor switch protein FliM [K02416]
NL30_19300: flagellar motor switch protein FliN [K02417]
NL30_19305: flagellar biosynthesis protein FliO [K02418]
fliP (NL30_19310): flagellar biosynthesis protein flip [K02419]
NL30_19315: flagellar biosynthetic protein FliQ [K02420]
NL30_19320: flagellar biosynthesis protein FliR [K02421]
NL30_18530: flagellar biosynthesis protein FlhA [K02400]
NL30_18535: flagellar biosynthesis protein FlhB [K02401]
NL30_28210: flagellar basal body P-ring biosynthesis protein FlgA [K02386]
flgB (NL30_28205): flagellar basal body rod protein FlgB [K02387]
flgC (NL30_28200): flagellar basal body rod protein FlgC [K02388]
NL30_28195: flagellar basal body rod modification protein FlgD [K02389]
flgE (NL30_07420): flagellar hook protein FlgE [K02390]
flgE (NL30_28190): flagellar hook protein FlgE [K02390]
flgF (NL30_28185): flagellar basal body rod protein FlgF [K02391]
flgG (NL30_28180): flagellar basal body rod protein FlgG [K02392]
NL30_28175: flagellar L-ring protein FlgH [K02393]
NL30_28170: flagellar P-ring protein FlgI [K02394]
flgJ (NL30_28165): flagellar rod assembly protein FlgJ [K02395]
flgK (NL30_28155): flagellar hook protein FlgK [K02396]
flgL (NL30_28150): flagellar hook protein FlgL [K02397]
NL30_18665: flagellin [K02406]
NL30_18670: flagellar hook protein FliD [K02407]
NL30_34040: flagellar hook protein FliD [K02407]
NL30_37075: flagellar biosynthesis protein FliS [K02422]
NL30_28405: flagellar biosynthesis protein FliS [K02422]
NL30_28400: flagellar biosynthesis protein FliT [K02423]
NL30_18675: hypothetical protein [K02423]
NL30_18615: flagellar motor protein MotA [K02556]
NL30_23870: flagellar motor protein MotA [K02556]
NL30_21950: flagellar motor protein MotA [K02556]
NL30_18610: flagellar motor protein MotB [K02557]
NL30_23875: flagellar motor protein MotB [K02557]
NL30_21945: motility protein B [K02557]
NL30_28215: flagellar biosynthesis anti-sigma factor FlgM [K02398]
NL30_28220: flagellar biosynthesis protein FlgN [K02399]
NL30_15455: cysteine ABC transporter substrate-binding protein [K02424]
NL30_20070: cysteine ABC transporter substrate-binding protein [K02424]
NL30_28860: amino acid ABC transporter substrate-binding protein [K02424]
NL30_07765: RNA polymerase sigma factor RpoD [K03086]
NL30_06310: RNA polymerase sigma70 [K03086]
NL30_00610: RNA polymerase sigma70 [K03086]
NL30_18625: transcriptional regulator [K02403]
NL30_33945: hypothetical protein [K02403]
NL30_18620: transcriptional regulator [K02402]
NL30_37605: RNA polymerase factor sigma-54 [K03092]
NL30_27045: RNA polymerase subunit sigma-54 [K03092]
NL30_18515: RNA polymerase sigma70 [K02405]
NL30_37050: flagellar biosynthesis sigma factor [K02405]
